Inositol phosphate metabolism in Streptococcus sanguinis SK1057
Subsystem of AGORA2 Streptococcus sanguinis SK1057, a genome-scale metabolic model of Streptococcus sanguinis SK1057, version 2.01. It holds 7 reactions and 8 genes.

1. D-2,3-Dikety 4-deoxy-epi-inisitol dehydratase (DKDID2), EC 3.7.1.22
   D-2,3-Diketo 4-deoxy-epi-inositol + H2O => 5-Deoxy glucuronic acid + H+  (cytosol)
   Genes: HMPREF9394_RS01615

2. ATP:1D-Myo-Inositol-1, 3, 4, 6-Tetrakisphosphate 5-Phosphotransferase (HMR_6568), EC 2.7.1.140
   ATP + myo-inositol 1,3,4,6-tetrakisphosphate(8-) => ADP + H+ + myo-inositol 1,3,4,5,6-pentakisphosphate(10-)  (cytosol)
   Genes: HMPREF9394_RS07490 or WP_004185885.1

3. myo-Inositol-hexakisphosphate 6-phosphohydrolase (MINOHPPH)
   H2O + myo-inositol hexakisphosphate(12-) <=> myo-inositol 1,3,4,5,6-pentakisphosphate(10-) + phosphate  (cytosol)
   Genes: HMPREF9394_RS01800 or WP_004188121.1 or HMPREF9394_RS03560

4. Myo-Inositol 1-Phosphatase (MI1PP), EC 3.1.3.25
   H2O + 1D-myo-inositol 1-phosphate(2-) => myo-inositol + phosphate  (cytosol)
   Genes: HMPREF9394_RS03820

5. Myo-Inositol 3-Phosphatase (MI3PP), EC 3.1.3.25
   H2O + 1D-myo-inositol 3-phosphate(2-) => myo-inositol + phosphate  (cytosol)
   Genes: HMPREF9394_RS03820

6. Myo-Inositol 4-Phosphatase (MI4PP), EC 3.1.3.25
   H2O + 1D-myo-inositol 4-phosphate(2-) => myo-inositol + phosphate  (cytosol)
   Genes: HMPREF9394_RS03820

7. ATP:1-phosphatidyl-1D-myo-inositol-4-phosphate 5-phosphotransferase (PMIPPT)
   ATP + 1-phosphatidyl-1D-myo-inositol 4-phosphate(3-) <=> ADP + H+ + phosphatidylinositol 4,5-bisphosphate  (cytosol)
   Genes: WP_004186283.1